KEGG_ADENYLATE_ISOPENTENYLTRANSFERASE_(CYTOKININ_SYNTHASE)
Populus trichocarpa, PlantGSEA

adenylate isopentenyltransferase (cytokinin synthase)

Genes (3):
Potri.008G121500, Potri.008G202200, Potri.014G139300
